Organism: Solanum lycopersicum
Source: MapMan bin assignment (PLAZA 5.0)

Genes assigned to this bin (1):
- LOC101254614 (protein disulfide isomerase-like 5-4)

MapMan bin: Vesicle trafficking > Golgi-ER retrograde trafficking > protein cargo receptor activities > cargo receptor (PDI-C)
Identifier: 22.2.2.3
Parent bin: Vesicle trafficking > Golgi-ER retrograde trafficking > protein cargo receptor activities
